L-homocysteine biosynthesis in Actinophytocola algeriensis

Class: Amino-acid biosynthesis. Proteins placed by automatic annotation (unreviewed entries).

Sub-pathway: L-homocysteine from S-adenosyl-L-homocysteine
Step 1 of 1: adenosylhomocysteinase (EC 3.13.2.1). Genes: ahcY (FHR82_000152, A0A7W7VBF9)
  S-adenosyl-L-homocysteine + H2O = L-homocysteine + adenosine [RHEA:21708]
